IKZF1: predicted functional interactions
Reactome functional interaction network. Organism: Homo sapiens.

IKZF1 has a predicted functional interaction (classifier score) with ACTL6A (0.89), BTK (0.90), CBX8 (0.89), CHD3 (0.96), CHD4 (0.92), CTBP1 (0.93), CTBP2 (0.91), FOXK1 (0.89), FOXK2 (0.89), FOXP1 (0.97), GATAD2B (0.92), H1-3 (0.89), H1-5 (0.89), HDAC1 (0.94), HDAC11 (0.92), HDAC2 (0.94), HDAC5 (0.89), IKZF2 (0.92), IKZF3 (0.96), IKZF4 (0.92), IL2RG (0.89), IRF8 (0.91), KDM1A (0.89), MBD2 (0.92), MBD3 (0.92), MTA2 (0.89), MTA3 (0.89), NCOR2 (0.89), NFATC2 (0.88), PIAS2 (0.92), PRKCB (0.90), RBBP4 (0.89), RUNX1 (0.88), RUNX3 (0.89), SAP18 (0.89), SCML4 (0.91), SIN3A (0.95), SIN3B (0.95), SMARCA4 (0.91), SMARCC1 (0.91), SMARCD2 (0.89), SMARCE1 (0.89), SP140 (0.93), TDG (0.89), TRIM28 (0.89), UBE2I (0.91).